One subsystem of AGORA2 Blautia wexlerae ERR2230049, a genome-scale metabolic model of Blautia wexlerae ERR2230049, version 2.01: 11 reactions and 11 genes.

1. ATP phosphoribosyltransferase, EC 2.4.2.17
   ATP + 5-Phospho-alpha-D-ribose 1-diphosphate → Diphosphate + 1-(5-Phosphoribosyl)-ATP  (cytosol)
   Genes: ERR2230049.contigs.RAST.CDS.764 or (ERR2230049.contigs.RAST.CDS.765 and unknown gene)

2. phosphoribosyl-ATP pyrophosphatase, EC 3.6.1.31
   H2O + 1-(5-Phosphoribosyl)-ATP → H+ + Diphosphate + 1-(5-Phosphoribosyl)-AMP  (cytosol)
   Genes: ERR2230049.contigs.RAST.CDS.761 and ERR2230049.contigs.RAST.CDS.761

3. phosphoribosyl-AMP cyclohydrolase, EC 3.5.4.19
   H2O + 1-(5-Phosphoribosyl)-AMP → 1-(5-Phosphoribosyl)-5-[(5-phosphoribosylamino)methylideneamino]imidazole-4-carboxamide  (cytosol)
   Genes: ERR2230049.contigs.RAST.CDS.761 and ERR2230049.contigs.RAST.CDS.761

4. 1-(5-phosphoribosyl)-5-[(5-phosphoribosylamino)methylideneamino)imidazole-4-carboxamide isomerase, EC 5.3.1.16
   1-(5-Phosphoribosyl)-5-[(5-phosphoribosylamino)methylideneamino]imidazole-4-carboxamide ⇌ 5-[(5-phospho-1-deoxyribulos-1-ylamino)methylideneamino]-1-(5-phosphoribosyl)imidazole-4-carboxamide  (cytosol)
   Genes: ERR2230049.contigs.RAST.CDS.761 or ERR2230049.contigs.RAST.CDS.3725

5. Imidazole-glycerol-3-phosphate synthase, EC 2.4.2.-
   L-glutamine + 5-[(5-phospho-1-deoxyribulos-1-ylamino)methylideneamino]-1-(5-phosphoribosyl)imidazole-4-carboxamide → 5-Amino-1-(5-Phospho-D-ribosyl)imidazole-4-carboxamide + D-erythro-1-(Imidazol-4-yl)glycerol 3-phosphate + L-glutamate + H+  (cytosol)
   Genes: ERR2230049.contigs.RAST.CDS.2918 and ERR2230049.contigs.RAST.CDS.2917

6. imidazoleglycerol-phosphate dehydratase, EC 4.2.1.19
   D-erythro-1-(Imidazol-4-yl)glycerol 3-phosphate → H2O + 3-(Imidazol-4-yl)-2-oxopropyl phosphate  (cytosol)
   Genes: ERR2230049.contigs.RAST.CDS.762

7. Histidinol-phosphate aminotransferase (EC 2.6.1.9)
   2-Oxoglutarate + L-Histidinol phosphate ⇌ L-glutamate + 3-(Imidazol-4-yl)-2-oxopropyl phosphate  (cytosol)
   Genes: ERR2230049.contigs.RAST.CDS.2576 and unknown gene

8. histidinol-phosphatase, EC 3.1.3.15
   H2O + L-Histidinol phosphate → L-Histidinol + phosphate  (cytosol)
   Genes: ERR2230049.contigs.RAST.CDS.2222

9. L-histidinol:NAD+ oxidoreductase
   L-Histidinol + NAD+ ⇌ H+ + L-Histidinal + NADH  (cytosol)
   Genes: ERR2230049.contigs.RAST.CDS.763

10. L-histidinal:NAD+ oxidoreductase
   H2O + L-Histidinal + NAD+ → 2 H+ + L-histidine + NADH  (cytosol)
   Genes: ERR2230049.contigs.RAST.CDS.763

11. Imidazole Acetaldeyde Dehydrogenase, EC 1.2.1.3
   H2O + imidazole-4-acetaldehyde + NAD+ → 2 H+ + imidazol-4-ylacetate + NADH  (cytosol)
   Genes: ERR2230049.contigs.RAST.CDS.2954

Subsystem: Histidine metabolism